# Bladder cancer - Trachypithecus francoisi (Francois's langur)
KEGG pathway tfn05219
Organism: Trachypithecus francoisi (Francois's langur) (Eukaryotes > Animals > Mammals > Primates)
Projected from a reference pathway through KEGG orthologs, so not all of it need apply to this organism.
Class: Human Diseases > Cancer: specific types

The urothelium covers the luminal surface of almost the entire urinary tract, extending from the renal pelvis, through the ureter and bladder, to the proximal urethra. The majority of urothelial carcinoma are bladder carcinomas, and urothelial carcinomas of the renal pelvis and ureter account for only approximately 7% of the total. Urothelial tumours arise and evolve through divergent phenotypic pathways. Some tumours progress from urothelial hyperplasia to low-grade non-invasive superficial papillary tumours. More aggressive variants arise either from flat, high-grade carcinoma in situ (CIS) and progress to invasive tumours, or they arise de novo as invasive tumours. Low-grade papillary tumors frequently show a constitutive activation of the receptor tyrosine kinase-Ras pathway, exhibiting activating mutations in the HRAS and fibroblast growth factor receptor 3 (FGFR3) genes. In contrast, CIS and invasive tumors frequently show alterations in the TP53 and RB genes and pathways. Invasion and metastases are promoted by several factors that alter the tumour microenvironment, including the aberrant expression of E-cadherins (E-cad), matrix metalloproteinases (MMPs), angiogenic factors such as vascular endothelial growth factor (VEGF).

Interactions and regulation (reference wiring, genes placed by orthology):
- HRAS activates BRAF group (BRAF, RAF1, ARAF, 117084479 [RAF1]).
- BRAF group activates MAP2K1/MAP2K2 by phosphorylation.
- MAP2K1/MAP2K2 activates MAPK3/MAPK1 by phosphorylation.
- MAPK3/MAPK1 activates RPS6KA5 by phosphorylation.
- FGFR3 acts indirectly on HRAS/NRAS.
- HRAS/NRAS activates BRAF group.
- RASSF1 has lost its interaction with HRAS/NRAS.
- DAPK2/DAPK3/DAPK1 has lost its interaction with MAPK3/MAPK1.
- CDKN2A has lost its interaction with MDM2.
- MDM2 inhibits TP53.
- CDKN1A has lost its interaction with the complex of CDK4 + CCND1.
- The complex of CDK4 + CCND1 phosphorylates RB1.
- CDKN2A has lost its interaction with the complex of CDK4 + CCND1.
- E2F1/E2F2/E2F3 dissociates from RB1.
- EGF activates ERBB2 and EGFR.

Genes:
- TYMP (117096252): LOW QUALITY PROTEIN: thymidine phosphorylase [K00758; EC 2.4.2.4]
- MMP1 (117081260): interstitial collagenase [K01388; EC 3.4.24.7]
- MMP2 (117087797): 72 kDa type IV collagenase [K01398; EC 3.4.24.24]
- MMP9 (117068860): matrix metalloproteinase-9 [K01403; EC 3.4.24.35]
- CDK4 (117089862): cyclin-dependent kinase 4 [K02089; EC 2.7.11.22]
- HRAS (117081688): GTPase HRas isoform X1 [K02833]
- EGF (117085785): pro-epidermal growth factor isoform X1 [K04357]
- EGFR (117073506): epidermal growth factor receptor isoform X1 [K04361; EC 2.7.10.1]
- BRAF (117072297): serine/threonine-protein kinase B-raf isoform X1 [K04365; EC 2.7.11.1]
- RAF1 (117083269): RAF proto-oncogene serine/threonine-protein kinase isoform X1 [K04366; EC 2.7.11.1]
- 117084479: LOW QUALITY PROTEIN: RAF proto-oncogene serine/threonine-protein kinase-like [K04366; EC 2.7.11.1]
- MAP2K1 (117070473): dual specificity mitogen-activated protein kinase kinase 1 [K04368; EC 2.7.12.2]
- MAP2K2 (117076490): dual specificity mitogen-activated protein kinase kinase 2 [K04369; EC 2.7.12.2]
- MAPK3 (117087606): mitogen-activated protein kinase 3 isoform X1 [K04371; EC 2.7.11.24]
- MAPK1 (117096627): mitogen-activated protein kinase 1 [K04371; EC 2.7.11.24]
- MYC (117078846): myc proto-oncogene protein [K04377]
- RPS6KA5 (117071546): ribosomal protein S6 kinase alpha-5 isoform X1 [K04445; EC 2.7.11.1]
- TP53 (117067758): cellular tumor antigen p53 isoform X1 [K04451]
- CCND1 (117081518): G1/S-specific cyclin-D1 [K04503]
- ERBB2 (117067088): receptor tyrosine-protein kinase erbB-2 isoform X1 [K05083; EC 2.7.10.1]
- FGFR3 (117085041): fibroblast growth factor receptor 3 isoform X1 [K05094; EC 2.7.10.1]
- VEGFA (117087278): vascular endothelial growth factor A isoform X1 [K05448]
- CDH1 (117087958): cadherin-1 isoform X1 [K05689]
- SRC (117068749): proto-oncogene tyrosine-protein kinase Src [K05704; EC 2.7.10.2]
- RB1 (117063258): retinoblastoma-associated protein [K06618]
- E2F3 (117086783): transcription factor E2F3 isoform X1 [K06620]
- CDKN2A (117098660): cyclin-dependent kinase inhibitor 2A isoform X1 [K06621]
- CDKN1A (117087134): cyclin-dependent kinase inhibitor 1 [K06625]
- MDM2 (117089769): E3 ubiquitin-protein ligase Mdm2 isoform X1 [K06643; EC 2.3.2.27]
- NRAS (117074634): GTPase NRas [K07828]
- HBEGF (117065760): heparin-binding EGF-like growth factor [K08523]
- DAPK2 (117070531): death-associated protein kinase 2 isoform X1 [K08803; EC 2.7.11.1]
- DAPK3 (117075779): death-associated protein kinase 3 isoform X1 [K08803; EC 2.7.11.1]
- DAPK1 (117098396): death-associated protein kinase 1 isoform X1 [K08803; EC 2.7.11.1]
- ARAF (117078298): serine/threonine-protein kinase A-Raf [K08845; EC 2.7.11.1]
- E2F2 (117093139): transcription factor E2F2 isoform X1 [K09389]
- RASSF1 (117082000): ras association domain-containing protein 1 isoform X1 [K09850]
- CXCL8 (117085498): interleukin-8 [K10030]
- THBS1 (117070884): thrombospondin-1 [K16857]
- E2F1 (117068658): LOW QUALITY PROTEIN: transcription factor E2F1 [K17454]
- UPK3A (117096719): uroplakin-3a [K19520]
